# Protein homeostasis > ubiquitin-proteasome system > N-degron pathways > Arg/N-degron pathway > N-terminal modification

Organism: Sequoiadendron giganteum
Source: MapMan bin assignment (PLAZA 5.0)

Protein homeostasis > ubiquitin-proteasome system > N-degron pathways > Arg/N-degron pathway > N-terminal modification > cysteine oxidase (PCO) (11):
SEGI_24950, SEGI_01833, SEGI_05451, SEGI_38841, SEGI_09585, SEGI_22097, SEGI_16312, SEGI_36656, SEGI_01566, SEGI_33113, SEGI_05872

Protein homeostasis > ubiquitin-proteasome system > N-degron pathways > Arg/N-degron pathway > N-terminal modification > arginyl-tRNA-protein transferase (ATE) (3):
SEGI_40640, SEGI_33236, SEGI_28443

Protein homeostasis > ubiquitin-proteasome system > N-degron pathways > Arg/N-degron pathway > N-terminal modification > Nt-glutamine amidase (NTAQ) (1):
SEGI_00420

Protein homeostasis > ubiquitin-proteasome system > N-degron pathways > Arg/N-degron pathway > N-terminal modification > Nt-asparagine amidase (NTAN) (1):
SEGI_12556

Identifier: 19.2.1.2.1
Parent bin: Protein homeostasis > ubiquitin-proteasome system > N-degron pathways > Arg/N-degron pathway
Child terms with annotated genes: Protein homeostasis > ubiquitin-proteasome system > N-degron pathways > Arg/N-degron pathway > N-terminal modification > cysteine oxidase (PCO) (11); Protein homeostasis > ubiquitin-proteasome system > N-degron pathways > Arg/N-degron pathway > N-terminal modification > arginyl-tRNA-protein transferase (ATE) (3); Protein homeostasis > ubiquitin-proteasome system > N-degron pathways > Arg/N-degron pathway > N-terminal modification > Nt-glutamine amidase (NTAQ) (1); Protein homeostasis > ubiquitin-proteasome system > N-degron pathways > Arg/N-degron pathway > N-terminal modification > Nt-asparagine amidase (NTAN) (1)
